A KEGG organism pathway
Organism: Slackia exigua (Prokaryotes > Bacteria > Actinomycetota > Slackia)
The steps and any description are KEGG's general ones. This genome's genes are matched to them by orthology.
Only part of this genome's gene assignments is listed here.

Reaction sequence 1 (genes listed for only part of it)
1) UDP => dUDP. Reaction R02018.
2) dUDP <=> dUTP. ATP + dUDP <=> ADP + dUTP (R02331, EC 2.7.4.6). Catalysed by nucleoside-diphosphate kinase: ndk (M1L65_05050).
3) dUTP => dUMP. dUTP + H2O <=> dUMP + Diphosphate (R02100, EC 3.6.1.23). Catalysed by dUTP diphosphatase: dut (M1L65_04145).
4) dUMP => dTMP. 5,10-Methylenetetrahydrofolate + dUMP + NADPH + H+ <=> Tetrahydrofolate + dTMP + NADP+ (R06613, EC 2.1.1.148). Catalysed by thymidylate synthase (FAD): thyX (M1L65_01255).
5) dTMP => dTDP. ATP + dTMP <=> ADP + dTDP (R02094, EC 2.7.4.9). Catalysed by dTMP kinase: tmk (M1L65_03555).
6) dTDP <=> dTTP. ATP + dTDP <=> ADP + dTTP (R02093, EC 2.7.4.6). Catalysed by nucleoside-diphosphate kinase: ndk.

Reaction sequence 2 (genes listed for only part of it)
1) L-Glutamine => Carbamoyl phosphate. 2 ATP + L-Glutamine + HCO3- + H2O <=> 2 ADP + Orthophosphate + L-Glutamate + Carbamoyl phosphate (R00575, EC 6.3.5.5). Catalysed by carbamoyl-phosphate synthase large subunit: carB (M1L65_04305); carbamoyl-phosphate synthase small subunit: carA (M1L65_04300).
2) Carbamoyl phosphate => N-Carbamoyl-L-aspartate. Reaction R01397.
3) N-Carbamoyl-L-aspartate <=> (S)-Dihydroorotate. Reaction R01993.
4) (S)-Dihydroorotate <=> Orotate. (S)-Dihydroorotate + NAD+ <=> Orotate + H+ + NADH (R01869, EC 1.3.1.14). Catalysed by dihydroorotate dehydrogenase (NAD+) catalytic subunit: M1L65_03875.
5) Orotate + 5-Phospho-alpha-D-ribose 1-diphosphate <=> Orotidine 5'-phosphate. Orotidine 5'-phosphate + Diphosphate <=> Orotate + 5-Phospho-alpha-D-ribose 1-diphosphate (R01870, EC 2.4.2.10). Catalysed by orotate phosphoribosyltransferase: pyrE (M1L65_04895).
6) Orotidine 5'-phosphate => UMP. Orotidine 5'-phosphate <=> UMP + CO2 (R00965, EC 4.1.1.23). Catalysed by orotidine-5'-phosphate decarboxylase: pyrF (M1L65_03880).

Reaction sequence 3 (genes listed for only part of it)
1) UMP <=> UDP. ATP + UMP <=> ADP + UDP (R00158, EC 2.7.4.22). Catalysed by uridylate kinase: pyrH (M1L65_06760).
2) UDP <=> UTP. ATP + UDP <=> ADP + UTP (R00156, EC 2.7.4.6). Catalysed by nucleoside-diphosphate kinase: ndk.
3) UTP => CTP. Reaction R00571 or R00573.
4) CTP <=> CDP. ATP + CDP <=> ADP + CTP (R00570, EC 2.7.4.6). Catalysed by nucleoside-diphosphate kinase: ndk.

Further reactions
Uracil => UMP. UMP + Diphosphate <=> Uracil + 5-Phospho-alpha-D-ribose 1-diphosphate (R00966, EC 2.4.2.9). Catalysed by uracil phosphoribosyltransferase: upp (M1L65_01390); pyrimidine operon attenuation protein / uracil phosphoribosyltransferase: pyrR (M1L65_03855).
dUMP => dUDP. ATP + dUMP <=> ADP + dUDP (R02098, EC 2.7.4.9). Catalysed by dTMP kinase: tmk.
dTTP => dTMP. dTTP + H2O <=> dTMP + Diphosphate (R11323, EC 3.6.1.9). Catalysed by nucleoside triphosphate diphosphatase: mazG (M1L65_00455).
UTP => UMP. UTP + H2O <=> UMP + Diphosphate (R00662, EC 3.6.1.9). Catalysed by nucleoside triphosphate diphosphatase: mazG.
UTP => dUTP. UTP + Formate <=> dUTP + CO2 + H2O (R11635, EC 1.1.98.6). Catalysed by ribonucleoside-triphosphate reductase (formate): nrdD (M1L65_06525).
CTP => CMP. CTP + H2O <=> CMP + Diphosphate (R00515, EC 3.6.1.9). Catalysed by nucleoside triphosphate diphosphatase: mazG.
CMP <=> CDP. ATP + CMP <=> ADP + CDP (R00512, EC 2.7.4.25). Catalysed by CMP/dCMP kinase: cmk (M1L65_04940).
dCDP <=> dCTP. ATP + dCDP <=> ADP + dCTP (R02326, EC 2.7.4.6). Catalysed by nucleoside-diphosphate kinase: ndk.
dCMP <=> dCDP. ATP + dCMP <=> ADP + dCDP (R01665, EC 2.7.4.25). Catalysed by CMP/dCMP kinase: cmk.
2'-Deoxy-5-hydroxymethylcytidine-5'-diphosphate => 2'-Deoxy-5-hydroxymethylcytidine-5'-triphosphate. 2'-Deoxy-5-hydroxymethylcytidine-5'-diphosphate + ATP <=> 2'-Deoxy-5-hydroxymethylcytidine-5'-triphosphate + ADP (R00139, EC 2.7.4.6). Catalysed by nucleoside-diphosphate kinase: ndk.
dCTP => dUTP. dCTP + H2O <=> dUTP + Ammonia (R02325, EC 3.5.4.13). Catalysed by dCTP deaminase: dcd (M1L65_07880).
CTP => dCTP. CTP + Formate <=> dCTP + CO2 + H2O (R11636, EC 1.1.98.6). Catalysed by ribonucleoside-triphosphate reductase (formate): nrdD.

Name of this pathway: Pyrimidine metabolism - Slackia exigua
KEGG pathway seig00240
Class: Metabolism > Nucleotide metabolism
